Pathway: Carbon fixation pathways in prokaryotes - Aquabacter sp. L1I39
KEGG pathway aqi00720
Organism: Aquabacter sp. L1I39 (Prokaryotes > Bacteria > Alphaproteobacteria > Aquabacter)
Genes are placed on KEGG's reference pathway by orthology. The organism may not use every step.
Class: Metabolism > Energy metabolism

Carbon fixation is an important pathway for autotrophs living in various environments. Plants and cyanobacteria fix CO2 as organic compounds using solar energy mainly by the reductive pentose phosphate cycle (also called Calvin cycle, Calvin-Benson cycle, or Calvin-Benson-Bassham cycle). There are, at least, five additional carbon fixation pathways known to exist in autotrophic bacteria and archaea, which differ in reducing compounds, energy source, and oxygen sensitivity of enzymes. (i) The reductive citric acid cycle (Arnon-Buchanan cycle) is found in microaerophiles and anaerobes, such as green sulfur bacteria. In one complete turn of this cycle, four molecules of CO2 are fixed by the enzymes that are sensitive to oxygen, resulting in the production of one molecule of oxaloacetate, which is itself an intermediate of the cycle. (ii) The reductive acetyl-CoA pathway (Wood-Ljungdahl pathway) is found in strictly anaerobic bacteria and archaea (Proteobacteria, Planctomycetes, Spirochaetes, and Euryarchaeota), some of which are methane-forming. A bifunctional enzyme, carbon monoxide dehydrogenase/acetyl-CoA synthase, catalyzes the reactions from CO2 to CO and from CO2 to a methyl group, and then to generate acetyl-CoA. (iii) The 3-hydroxypropionate bicycle is found in some green non-sulphur bacteria of the family Chloroflexaceae. In one complete turn of this bicycle, three molecules of bicarbonate are converted into one molecule of pyruvate. In addition, this bicycle provides the secondary benefit of useful intermediates for biosynthesis: acetyl-CoA, glyoxylate, and succinyl-CoA. (iv) The hydroxypropionate-hydroxybutyrate cycle is found in aerobic Crenarchaeota, Acidianus, Metallosphaera, and Sulfolobales. Some of the intermediates and the carboxylation reactions are the same as in the 3-hydroxypropionate bicycle. One complete turn of this cycle generates two molecules of acetyl-CoA, one of which is reutilized in the the cycle and the other is removed for cell material biosynthesis. (v) The dicarboxylate-hydroxybutyrate cycle was named after its intermediates: succinate (a kind of dicarboxylate) and hydroxybutyrate. This cycle has been found only in Ignicoccus hospitals, a strictly anaerobic hyperthermophilic archaea. Recent genome study suggests that this cycle may exist in Desulfurococcales (to which Ignicoccus belongs) and Thermoproteales (a taxon close to the origin of archaea). The first half of the cycle, from acetyl-CoA to succinate-CoA, corresponds to the reductive citric acid cycle and the latter half of the cycle, from succinate-CoA to two molecules of acetyl-CoA, corresponds to the hydroxypropionate-hydroxybutyrate cycle.

## Phosphate acetyltransferase-acetate kinase pathway, acetyl-CoA => acetate (module M00579, complete in this genome)
Step 1: Acetyl-CoA <=> Acetyl phosphate. Acetyl-CoA + Orthophosphate <=> CoA + Acetyl phosphate (R00230, EC 2.3.1.8). Catalysed by phosphate acetyltransferase: J5J86_05035.
Step 2: Acetyl phosphate <=> Acetate. ATP + Acetate <=> ADP + Acetyl phosphate (R00315, EC 2.7.2.1). Catalysed by acetate kinase: J5J86_05040.

## 3-Hydroxypropionate bi-cycle (module M00376, partly present)
Step 1: Acetyl-CoA => Malonyl-CoA. ATP + Acetyl-CoA + HCO3- <=> ADP + Orthophosphate + Malonyl-CoA (R00742, EC 6.4.1.2). Catalysed by acetyl-CoA carboxylase, biotin carboxylase subunit: J5J86_01515, accC (J5J86_08915); acetyl-CoA carboxylase carboxyl transferase subunit alpha: J5J86_04270; acetyl-CoA carboxylase carboxyl transferase subunit beta: J5J86_20045.
Step 2: Malonyl-CoA => 3-Oxopropanoate. Reaction R00740. No gene is listed for this step.
Step 3: 3-Oxopropanoate => 3-Hydroxypropanoate. Reaction R09289. No gene is listed for this step.
Step 4: 3-Hydroxypropanoate => 3-Hydroxypropionyl-CoA. Reaction R09286. No gene is listed for this step.
Step 5: 3-Hydroxypropionyl-CoA => Propenoyl-CoA. 3-Hydroxypropionyl-CoA <=> Propenoyl-CoA + H2O (R03045, EC 4.2.1.116). Catalysed by 3-hydroxypropionyl-coenzyme A dehydratase: J5J86_18205.
Step 6: Propenoyl-CoA => Propanoyl-CoA. Reaction R00919. No gene is listed for this step.
Step 7: Propanoyl-CoA => (S)-Methylmalonyl-CoA. Reaction R01859. No gene is listed for this step.
Step 8: (S)-Methylmalonyl-CoA => (R)-Methylmalonyl-CoA. (R)-Methylmalonyl-CoA <=> (S)-Methylmalonyl-CoA (R02765, EC 5.1.99.1). Catalysed by methylmalonyl-CoA/ethylmalonyl-CoA epimerase: mce (J5J86_23395).
Step 9: (R)-Methylmalonyl-CoA <=> Succinyl-CoA (R00833, EC 5.4.99.2). Catalysed by methylmalonyl-CoA mutase: J5J86_09515, scpA (J5J86_09520).
Step 10: Succinyl-CoA => Succinate. Reaction R00406. No gene is listed for this step.
Step 11: Succinate <=> Fumarate. Quinone + Succinate <=> Hydroquinone + Fumarate (R02164, EC 1.3.5.1). Catalysed by succinate dehydrogenase flavoprotein subunit: J5J86_20995; succinate dehydrogenase iron-sulfur subunit: J5J86_20990; succinate dehydrogenase cytochrome b subunit: sdhC (J5J86_21005); succinate dehydrogenase membrane anchor subunit: sdhD (J5J86_21000).
Step 12: Fumarate <=> (S)-Malate. (S)-Malate <=> Fumarate + H2O (R01082, EC 4.2.1.2). Catalysed by fumarate hydratase, class I: J5J86_10430; fumarate hydratase, class II: fumC (J5J86_09680), fumC (J5J86_22940).
Step 13: (S)-Malate => L-Malyl-CoA. Reaction R00406. No gene is listed for this step.
Step 14: L-Malyl-CoA <=> Acetyl-CoA + Glyoxylate (R00473, EC 4.1.3.24). Catalysed by malyl-CoA/(S)-citramalyl-CoA lyase: J5J86_17915.
Step 15: From the product of step 6: Propanoyl-CoA => L-erythro-3-Methylmalyl-CoA. Propanoyl-CoA + Glyoxylate <=> L-erythro-3-Methylmalyl-CoA (R00934, EC 4.1.3.24). Catalysed by malyl-CoA/(S)-citramalyl-CoA lyase: J5J86_17915.
Step 16: L-erythro-3-Methylmalyl-CoA => 2-Methylfumaryl-CoA. L-erythro-3-Methylmalyl-CoA <=> 2-Methylfumaryl-CoA + H2O (R05076, EC 4.2.1.148). Catalysed by 2-methylfumaryl-CoA hydratase: J5J86_21030.
Step 17: 2-Methylfumaryl-CoA => 3-Methylfumaryl-CoA. Reaction R09283. No gene is listed for this step.
Step 18: 3-Methylfumaryl-CoA => (3S)-Citramalyl-CoA. 3-Methylfumaryl-CoA + H2O <=> (3S)-Citramalyl-CoA (R09282, EC 4.2.1.153). Catalysed by 3-methylfumaryl-CoA hydratase: J5J86_10420.
Step 19: (3S)-Citramalyl-CoA <=> Acetyl-CoA + Pyruvate (R00237, EC 4.1.3.25). Catalysed by malyl-CoA/(S)-citramalyl-CoA lyase: J5J86_17915.

## Reductive citrate cycle (Arnon-Buchanan cycle) (module M00173, partly present)
Step 1: Acetyl-CoA => Pyruvate. Reaction R01196 or R10866. No gene is listed for this step.
Step 2: Pyruvate => Phosphoenolpyruvate. ATP + Pyruvate + Orthophosphate <=> AMP + Phosphoenolpyruvate + Diphosphate (R00206, EC 2.7.9.1). Catalysed by pyruvate, orthophosphate dikinase: J5J86_17465, J5J86_20110.
Step 3: Phosphoenolpyruvate => Oxaloacetate. Orthophosphate + Oxaloacetate <=> H2O + Phosphoenolpyruvate + CO2 (R00345, EC 4.1.1.31). Catalysed by phosphoenolpyruvate carboxylase: ppc (J5J86_07790).
Step 4: Oxaloacetate => (S)-Malate. (S)-Malate + NAD+ <=> Oxaloacetate + NADH + H+ (R00342, EC 1.1.1.37). Catalysed by malate dehydrogenase: mdh (J5J86_06135), J5J86_22935.
Step 5: (S)-Malate <=> Fumarate. Reaction R01082 (J5J86_10430, fumC), as in step 12 of module M00376.
Step 6: Fumarate <=> Succinate. Reaction R02164 (J5J86_20995, J5J86_20990, sdhC, sdhD), as in step 11 of module M00376.
Step 7: Succinate => Succinyl-CoA. ATP + Succinate + CoA <=> ADP + Orthophosphate + Succinyl-CoA (R00405, EC 6.2.1.5). Catalysed by succinyl-CoA synthetase beta subunit: J5J86_06140, J5J86_06145.
Step 8: Succinyl-CoA => 2-Oxoglutarate. Reaction R01197. No gene is listed for this step.
Step 9: 2-Oxoglutarate => Isocitrate. Isocitrate + NADP+ <=> 2-Oxoglutarate + CO2 + NADPH + H+ (R00267, EC 1.1.1.42). Catalysed by isocitrate dehydrogenase: J5J86_12230.
Step 10: Isocitrate => cis-Aconitate. Isocitrate <=> cis-Aconitate + H2O (R01900, EC 4.2.1.3). Catalysed by aconitate hydratase A / 2-methylisocitrate dehydratase: acnA (J5J86_07115).
Step 11: cis-Aconitate => Citrate. Citrate <=> cis-Aconitate + H2O (R01325, EC 4.2.1.3). Catalysed by aconitate hydratase A / 2-methylisocitrate dehydratase: acnA.
Step 12: Citrate => (3S)-Citryl-CoA. Reaction R01322. No gene is listed for this step.
Step 13: (3S)-Citryl-CoA => Oxaloacetate + Acetyl-CoA. Reaction R00354. No gene is listed for this step.

## Further reactions
Acetoacetyl-CoA => Acetyl-CoA. 2 Acetyl-CoA <=> CoA + Acetoacetyl-CoA (R00238, EC 2.3.1.9). Catalysed by acetyl-CoA C-acetyltransferase: J5J86_12945, J5J86_13400, J5J86_19755, J5J86_20870.
Formate + Tetrahydrofolate => 10-Formyltetrahydrofolate. Tetrahydrofolate + Formate + ATP <=> ADP + Orthophosphate + 10-Formyltetrahydrofolate (R00943, EC 6.3.4.3). Catalysed by formate--tetrahydrofolate ligase: J5J86_04615.
10-Formyltetrahydrofolate => 5,10-Methenyltetrahydrofolate. 5,10-Methenyltetrahydrofolate + H2O <=> 10-Formyltetrahydrofolate + H+ (R01655, EC 3.5.4.9). Catalysed by methylenetetrahydrofolate dehydrogenase (NADP+) / methenyltetrahydrofolate cyclohydrolase: folD (J5J86_17160).
5,10-Methenyltetrahydrofolate => 5,10-Methylenetetrahydrofolate. 5,10-Methylenetetrahydrofolate + NADP+ <=> 5,10-Methenyltetrahydrofolate + NADPH (R01220, EC 1.5.1.5). Catalysed by methylenetetrahydrofolate dehydrogenase (NADP+) / methenyltetrahydrofolate cyclohydrolase: folD.
5,10-Methylenetetrahydrofolate => 5-Methyltetrahydrofolate. 5-Methyltetrahydrofolate + NAD+ <=> 5,10-Methylenetetrahydrofolate + NADH + H+ (R07168, EC 1.5.1.54). Catalysed by methylenetetrahydrofolate reductase (NADH): metF (J5J86_20495).
Acetate => Acetyl-CoA. ATP + Acetate + CoA <=> AMP + Diphosphate + Acetyl-CoA (R00235, EC 6.2.1.1). Catalysed by acetyl-CoA synthetase: J5J86_08575, J5J86_18690, acs (J5J86_20335), J5J86_23770.

## Modules complete in this genome
Phosphate acetyltransferase-acetate kinase pathway, acetyl-CoA => acetate (M00579)
